SNARE interactions in vesicular transport - Myotis myotis (greater mouse-eared bat)
KEGG pathway mmyo04130
Organism: Myotis myotis (greater mouse-eared bat) (Eukaryotes > Animals > Mammals > Chiroptera)
The steps and any description are KEGG's general ones. This genome's genes are matched to them by orthology.
Class: Genetic Information Processing > Folding, sorting and degradation

[Interactions and regulation (reference wiring, genes placed by orthology)]
* VAMP1/VAMP2/VAMP3 activates the complex of SNAP23 + STX1A group (STX1A, STX2, STX1B, STX3, STX4).
* VAMP4 activates the complex of SNAP23 + STX1A group.
* VAMP4 activates the complex of STX16 + STX6 + VTI1B/VTI1A/118659609 [VTI1].
* YKT6/118651884 [YKT6] activates the complex of VTI1B/VTI1A/118659609 [VTI1] + STX8 + STX7.
* BET1L group (BET1L, BET1, 118650387 [BET1], 118663276 [BET1], 118676506 [BET1]) activates the complex of SEC22B + GOSR2 + STX5.
* SEC22B activates the complex of BNIP1 + USE1 + STX18.

[Genes]
* STX1A (118655845): syntaxin-1A [K04560]
* STX2 (118653020): syntaxin-2 isoform X1 [K08486]
* STX1B (118656658): syntaxin-1B [K08486]
* STX3 (118664974): syntaxin-3 isoform X1 [K08486]
* STX11 (118660149): syntaxin-11 isoform X1 [K08487]
* STX19 (118676673): syntaxin-19 isoform X1 [K08487]
* STX7 (118660024): syntaxin-7 isoform X1 [K08488]
* STX16 (118663774): syntaxin-16 isoform X1 [K08489]
* STX5 (118649033): syntaxin-5 [K08490]
* STX17 (118667259): syntaxin-17 isoform X1 [K08491]
* STX18 (118666398): syntaxin-18 isoform X1 [K08492]
* VTI1B (118656873): vesicle transport through interaction with t-SNAREs homolog 1B isoform X1 [K08493]
* 118659609: vesicle transport through interaction with t-SNAREs homolog 1A-like [K08493]
* VTI1A (118669742): vesicle transport through interaction with t-SNAREs homolog 1A isoform X1 [K08493]
* GOSR1 (118671875): Golgi SNAP receptor complex member 1 isoform X1 [K08495]
* GOSR2 (118671727): Golgi SNAP receptor complex member 2 [K08496]
* BNIP1 (118658279): vesicle transport protein SEC20 isoform X1 [K08497]
* STX6 (118672963): syntaxin-6 isoform X1 [K08498]
* STX8 (118672135): syntaxin-8 isoform X1 [K08501]
* BET1L (118649048): BET1-like protein [K08504]
* 118650387: BET1 homolog [K08504]
* 118663276: BET1 homolog [K08504]
* BET1 (118666578): BET1 homolog [K08504]
* 118676506: BET1 homolog [K08504]
* USE1 (118652648): vesicle transport protein USE1 [K08507]
* SNAP23 (118650404): synaptosomal-associated protein 23 isoform X1 [K08508]
* SNAP29 (118678229): synaptosomal-associated protein 29 [K08509]
* VAMP1 (118649429): vesicle-associated membrane protein 1 isoform X1 [K08510]
* VAMP8 (118668793): vesicle-associated membrane protein 8 [K08512]
* VAMP4 (118672840): vesicle-associated membrane protein 4 isoform X1 [K08513]
* VAMP5 (118668791): vesicle-associated membrane protein 5 isoform X1 [K08514]
* VAMP7 (118653922): vesicle-associated membrane protein 7 isoform X1 [K08515]
* 118670571: vesicle-associated membrane protein 714-like [K08515]
* 118651884: synaptobrevin homolog YKT6-like [K08516]
* YKT6 (118665864): synaptobrevin homolog YKT6 [K08516]
* SEC22B (118672918): vesicle-trafficking protein SEC22b [K08517]
* STX4 (118656737): syntaxin-4 [K13502]
* VAMP2 (118672113): vesicle-associated membrane protein 2 isoform X1 [K13504]
* VAMP3 (118676405): vesicle-associated membrane protein 3 isoform X1 [K13505]
